Cell wall organisation > hemicellulose
Gossypium hirsutum, MapMan bin assignment (PLAZA 5.0)

Identifier: 21.2
Parent bin: Cell wall organisation
Child terms with annotated genes: Cell wall organisation > hemicellulose > xyloglucan (89); Cell wall organisation > hemicellulose > xylan (135); Cell wall organisation > hemicellulose > heteromannan (55); Cell wall organisation > hemicellulose > arabinogalactan (48)

Cell wall organisation > hemicellulose > xyloglucan (89):
- Gohir.D02G165100
- Gohir.A07G064300
- Gohir.D02G080200
- Gohir.D08G217700
- Gohir.A08G181900
- Gohir.D03G138900
- Gohir.D07G069100
- Gohir.D08G052600
- Gohir.A11G323800
- Gohir.A05G263500
- Gohir.D13G077500
- Gohir.D02G158000
- Gohir.A12G179100
- Gohir.D11G007700
- Gohir.D01G085400
- Gohir.D05G325801
- Gohir.D02G157800
- Gohir.D08G052700
- Gohir.A08G042800
- Gohir.D11G339200
- Gohir.D09G024200
- Gohir.A11G115100
- Gohir.A02G080100
- Gohir.D12G170900
- Gohir.A05G218000
- Gohir.D12G181700
- Gohir.D11G342900
- Gohir.A08G200500
- Gohir.D11G120100
- Gohir.A12G263500
- Gohir.A04G037100
- Gohir.D05G346600
- Gohir.D04G098033
- Gohir.D07G078700
- Gohir.A01G100900
- Gohir.A12G021350
- Gohir.D07G038500
- Gohir.A07G034760
- Gohir.A02G049400
- Gohir.A12G021400
- Gohir.A03G029600
- Gohir.A03G067800
- Gohir.A05G063100
- Gohir.D12G021700
- Gohir.A12G001500
- Gohir.D11G139800
- Gohir.A06G026500
- Gohir.D05G320950
- Gohir.A04G071300
- Gohir.A07G074000
- Gohir.A03G141900
- Gohir.A09G145400
- Gohir.A02G073000
- Gohir.D08G156000
- Gohir.D05G065700
- Gohir.D03G057950
- Gohir.A05G318700
- Gohir.D05G106900
- Gohir.D02G054500
- Gohir.D04G177900
- Gohir.D13G067000
- Gohir.A04G134700
- Gohir.A07G153000
- Gohir.D06G023800
- Gohir.D02G103100
- Gohir.A07G157800
- Gohir.A11G133800
- Gohir.A11G169700
- Gohir.D06G106600
- Gohir.D11G175900
- Gohir.A09G024900
- Gohir.A11G320100
- Gohir.D02G080300
- Gohir.D04G110000
- Gohir.A11G008500
- Gohir.D01G130350
- Gohir.D05G265800
- Gohir.D09G141500
- Gohir.D03G094300
- Gohir.A06G104500
- Gohir.D08G200500
- Gohir.A03G133600
- Gohir.A05G106800
- Gohir.D12G021900
- Gohir.D12G263866
- Gohir.D05G215600
- Gohir.A08G042900
- Gohir.A03G133500
- Gohir.D12G001300

Cell wall organisation > hemicellulose > xylan (135):
Gohir.D02G086500, Gohir.D11G348300, Gohir.A09G066450, Gohir.D02G167200, Gohir.A05G330200, Gohir.A02G078903, Gohir.D11G060100, Gohir.D01G219500, Gohir.A06G161400, Gohir.A11G187100, Gohir.D06G016600, Gohir.D12G152900, Gohir.A08G250400, Gohir.A05G269700, Gohir.D06G027700, Gohir.A06G028900, Gohir.D01G105800, Gohir.D06G167100, Gohir.A06G027300, Gohir.D08G271900, Gohir.A01G117500, Gohir.D05G092000, Gohir.D03G072202, Gohir.A13G107400, Gohir.D11G124500,
Gohir.A05G202000, Gohir.A06G012400, Gohir.A13G014100, Gohir.D04G132600, Gohir.D12G066700, Gohir.A03G153100, Gohir.D05G200000, Gohir.A02G162700, Gohir.D05G205100, Gohir.A10G238100, Gohir.D11G202200, Gohir.D13G122300, Gohir.D13G110600, Gohir.D13G148351, Gohir.A11G056000, Gohir.D04G068600, Gohir.A10G174400, Gohir.A04G093300, Gohir.D05G262400, Gohir.A10G106100, Gohir.A13G118500, Gohir.A04G092300, Gohir.A02G155500, Gohir.D11G117200, Gohir.D05G278000,
Gohir.D02G175900, Gohir.A13G186050, Gohir.A12G149000, Gohir.A10G082400, Gohir.A05G196900, Gohir.A06G161100, Gohir.D10G250000, Gohir.D10G180900, Gohir.D04G068700, Gohir.A05G319608, Gohir.A05G150500, Gohir.A01G229601, Gohir.A03G144000, Gohir.A06G018400, Gohir.D06G024600, Gohir.A05G276000, Gohir.A13G078700, Gohir.D03G025200, Gohir.A05G213200, Gohir.D05G344400, Gohir.D13G015300, Gohir.A05G091000, Gohir.D10G106400, Gohir.D02G093600, Gohir.A04G095100,
Gohir.D05G321800, Gohir.D04G131600, Gohir.A05G047600, Gohir.A05G330500, Gohir.D01G112800, Gohir.A07G126900, Gohir.A11G119700, Gohir.A05G330400, Gohir.D09G163500, Gohir.D13G238500, Gohir.D04G069200, Gohir.A12G194000, Gohir.D12G144600, Gohir.A09G167600, Gohir.D10G162100, Gohir.D05G271700, Gohir.D03G061300, Gohir.A04G093200, Gohir.D05G050100, Gohir.A12G127900, Gohir.D13G192801, Gohir.D05G216700, Gohir.A11G264600, Gohir.D04G069300, Gohir.D11G193600,
Gohir.A13G232800, Gohir.A11G112100, Gohir.D07G131000, Gohir.D12G131600, Gohir.D04G052200, Gohir.D05G153000, Gohir.D03G017600, Gohir.D06G205200, Gohir.D13G095100, Gohir.A13G014700, Gohir.D06G167200, Gohir.D06G009800, Gohir.D09G065901, Gohir.A05G260460, Gohir.D09G147400, Gohir.D04G132500, Gohir.D13G015900, Gohir.A04G038700, Gohir.D12G196400, Gohir.D02G148800, Gohir.A05G362200, Gohir.A06G197800, Gohir.D05G107000, Gohir.A05G330300, Gohir.D05G216600,
Gohir.D04G183100, Gohir.A01G125200, Gohir.A04G139900, Gohir.D04G135100, Gohir.A12G140100, Gohir.A09G151700, Gohir.D11G274800, Gohir.A11G196300, Gohir.A11G329200, Gohir.A05G213300

Cell wall organisation > hemicellulose > heteromannan (55):
Gohir.D08G132100, Gohir.D11G189350, Gohir.A06G153140, Gohir.D07G210700, Gohir.A03G156200, Gohir.A10G153200, Gohir.D06G159700, Gohir.A11G182750, Gohir.A08G003500, Gohir.A09G203100, Gohir.A05G113900, Gohir.A12G205900, Gohir.A13G055601, Gohir.A02G140200, Gohir.A02G150500, Gohir.D05G195600, Gohir.A07G132750, Gohir.D12G114500, Gohir.A03G086800, Gohir.A02G102101, Gohir.A12G077700, Gohir.D13G066400, Gohir.D03G029800, Gohir.D11G111200, Gohir.D08G013800,
Gohir.D05G290600, Gohir.D13G066500, Gohir.D12G075900, Gohir.A08G221674, Gohir.A05G289200, Gohir.D09G197200, Gohir.A09G092400, Gohir.A12G111200, Gohir.D11G209600, Gohir.A04G110900, Gohir.D05G114300, Gohir.D03G050700, Gohir.A01G210100, Gohir.D02G179300, Gohir.D09G092500, Gohir.A12G118650, Gohir.A12G128000, Gohir.A11G213800, Gohir.D10G206500, Gohir.D03G082100, Gohir.D01G199000, Gohir.A06G116000, Gohir.D10G113000, Gohir.D08G242000, Gohir.A11G106300,
Gohir.D06G120800, Gohir.A05G192400, Gohir.D12G131700, Gohir.D12G208200, Gohir.D04G151200

Cell wall organisation > hemicellulose > arabinogalactan (48):
Gohir.A12G241900, Gohir.A05G231700, Gohir.D12G075700, Gohir.A01G080600, Gohir.D13G088700, Gohir.A03G135310, Gohir.A06G089800, Gohir.D01G067800, Gohir.D11G073000, Gohir.A13G094800, Gohir.D09G022000, Gohir.A01G056500, Gohir.D06G087400, Gohir.D07G113300, Gohir.D08G251500, Gohir.A10G184500, Gohir.D03G028900, Gohir.A08G004800, Gohir.D05G233966, Gohir.A10G101100, Gohir.A09G187600, Gohir.A09G022801, Gohir.A01G080640, Gohir.D09G182400, Gohir.D12G243100,
Gohir.A11G069000, Gohir.D11G345300, Gohir.A07G109500, Gohir.D05G084500, Gohir.A08G231100, Gohir.A05G081500, Gohir.A06G040400, Gohir.A11G326400, Gohir.D05G173700, Gohir.D05G342000, Gohir.A10G012600, Gohir.D08G015066, Gohir.A04G014300, Gohir.D01G043000, Gohir.D10G012100, Gohir.A12G077500, Gohir.D02G158900, Gohir.A02G151500, Gohir.D10G191700, Gohir.D06G041400, Gohir.D05G372000, Gohir.D10G087901, Gohir.A04G041100
